O-Antigen nucleotide sugar biosynthesis - Podospora pseudopauciseta
KEGG pathway ppsp00541
Organism: Podospora pseudopauciseta (Eukaryotes > Fungi > Ascomycetes > Sordariomycetes)
Genes are placed on KEGG's reference pathway by orthology. The organism may not use every step.
Only part of this genome's gene assignments is listed here.
Class: Metabolism > Glycan biosynthesis and metabolism

UDP-L-Rha biosynthesis, UDP-Glc => UDP-L-Rha (module M01021, partly present):
Step 1: UDP-glucose => UDP-4-dehydro-6-deoxy-D-glucose. Reaction R00293.
Step 2: UDP-4-dehydro-6-deoxy-D-glucose <=> UDP-4-keto-rhamnose (R08704, EC 1.1.1.-, 5.1.3.-). Catalysed by 3,5-epimerase/4-reductase: QC763_504950.
Step 3: UDP-4-keto-rhamnose => UDP-L-rhamnose. UDP-4-keto-rhamnose + NADPH + H+ <=> UDP-L-rhamnose + NADP+ (R08705, EC 1.1.1.-). Catalysed by 3,5-epimerase/4-reductase: QC763_504950.

Further reactions:
- N-Acetyl-alpha-D-glucosamine 1-phosphate => UDP-N-acetyl-alpha-D-glucosamine. UTP + N-Acetyl-alpha-D-glucosamine 1-phosphate <=> Diphosphate + UDP-N-acetyl-alpha-D-glucosamine (R00416, EC 2.7.7.23). Catalysed by UDP-N-acetylglucosamine/UDP-N-acetylgalactosamine diphosphorylase: UAP1 (QC763_102280).
